L-tryptophan degradation via kynurenine pathway in Balaenoptera acutorostrata

Class: Amino-acid degradation. Proteins placed by automatic annotation (unreviewed entries).

Sub-pathway: L-kynurenine from L-tryptophan
Step 1 of 2: tryptophan 2,3-dioxygenase (EC 1.13.11.11). Genes: TDO2 (A0A384AA77)
  L-tryptophan + O2 = N-formyl-L-kynurenine [RHEA:24536]
Step 2 of 2: arylformamidase (EC 3.5.1.9). Genes: AFMID (A0A384AF01)
  N-formyl-L-kynurenine + H2O = L-kynurenine + formate + H(+) [RHEA:13009]
